Organism: Helobdella robusta. Proteins placed by automatic annotation (unreviewed entries).

Sub-pathway: CTP from cytidine
Step 1 of 3: uridine/cytidine kinase (EC 2.7.1.48). Genes: 20214236 (T1FZI8)
  cytidine + ATP = CMP + ADP + H(+) [RHEA:24674]
  uridine + ATP = UMP + ADP + H(+) [RHEA:16825]

Pathway: CTP biosynthesis via salvage pathway (pyrimidine metabolism) in Helobdella robusta.
